Organism: Allium sativum
Source: MapMan bin assignment (PLAZA 5.0)

Genes assigned to this bin (2):
- Asa8G01022
- Asa4G05866

MapMan bin: Coenzyme metabolism > chlorophyll metabolism > chlorophyll catabolism > 7-hydroxymethyl chlorophyll(ide) a reductase (HCAR)
Identifier: 7.13.2.3
Parent bin: Coenzyme metabolism > chlorophyll metabolism > chlorophyll catabolism
